MapMan bin: RNA biosynthesis > RNA polymerase II-dependent transcription > transcription co-activation > TFIId complex > component TAF11
Species: Lotus japonicus
Database: MapMan bin assignment (PLAZA 5.0)
Identifier: 15.3.4.2.7
Parent bin: RNA biosynthesis > RNA polymerase II-dependent transcription > transcription co-activation > TFIId complex

Genes assigned to this bin (2):
- Lj3g0018794
- Lj4g0017726
